Clusters of the STRING functional association network
Organism: Blastomyces parvus
Each line gives the genes, then the name.

GX51_07353 (Uncharacterized protein); GX51_08272 (Uncharacterized protein); GX51_07803 (Uncharacterized protein); GX51_05738 (AMP-binding domain-containing protein); GX51_00277 (4-coumarate-CoA ligase) -> AMP-binding enzyme C-terminal domain, and Cytochrome P450, E-class, group IV
GX51_07853 (Uncharacterized protein); GX51_06843 (Uncharacterized protein); GX51_04542 (Carrier domain-containing protein); GX51_04489 (Uncharacterized protein); GX51_03386 (Uncharacterized protein); GX51_01900 (AMP-binding domain-containing protein) -> Mixed, incl. Male sterility protein, and Cytochrome P450, E-class, CYP52, ascomycetes
GX51_06991 (Uncharacterized protein); GX51_06819 (Uncharacterized protein); GX51_05397 (Uncharacterized protein); GX51_03857 (Uncharacterized protein); GX51_00478 (Uncharacterized protein) -> Mixed, incl. Thioesterase-like superfamily, and Condensation domain
GX51_08175 (Uncharacterized protein); GX51_06618 (DMAP-interaction domain-containing protein); GX51_04316 (Carrier domain-containing protein); GX51_02398 (Uncharacterized protein); GX51_01654 (Proteasome component ECM29) -> Mixed, incl. Frag1/DRAM/Sfk1, and Thioester reductase-like domain
GX51_08206 (Uncharacterized protein); GX51_05867 (Uncharacterized protein); GX51_04126 (Uncharacterized protein); GX51_04124 (Uncharacterized protein); GX51_03394 (Uncharacterized protein); GX51_02677 (Uncharacterized protein); GX51_02003 (Uncharacterized protein); GX51_01567 (SAP domain-containing protein); GX51_00725 (Uncharacterized protein); GX51_00086 (Carrier domain-containing protein); GX51_00163 (Uncharacterized protein) -> Mixed, incl. Phosphopantetheine binding, and Vacuole effluxer Atg22 like
GX51_04124 (Uncharacterized protein); GX51_03394 (Uncharacterized protein); GX51_02677 (Uncharacterized protein); GX51_00086 (Carrier domain-containing protein); GX51_00163 (Uncharacterized protein) -> Polyketide synthase, phosphopantetheine-binding domain, and Vacuole effluxer Atg22 like
GX51_08206 (Uncharacterized protein); GX51_05867 (Uncharacterized protein); GX51_04126 (Uncharacterized protein); GX51_01567 (SAP domain-containing protein); GX51_00725 (Uncharacterized protein) -> Mixed, incl. Y-form DNA binding, and Thioesterase-like superfamily
GX51_08083 (Methyltransf_11 domain-containing protein); GX51_08097 (AT-binding transcription factor 1); GX51_07990 (Uncharacterized protein); GX51_07726 (Zn(2)-C6 fungal-type domain-containing protein); GX51_07569 (Uncharacterized protein); GX51_07481 (Uncharacterized protein); GX51_07292 (Uncharacterized protein); GX51_06656 (Ribosome assembly protein SQT1); GX51_06640 (Uncharacterized protein); GX51_05030 (acidPPc domain-containing protein); GX51_04652 (Uncharacterized protein); GX51_05774 (TSPc domain-containing protein); GX51_04261 (Uncharacterized protein); GX51_04938 (Uncharacterized protein); GX51_05011 (AMP-binding domain-containing protein); GX51_00787 (Uncharacterized protein); GX51_02161 (Uncharacterized protein); GX51_00650 (Uncharacterized protein); GX51_02183 (Uncharacterized protein); GX51_02037 (RNA polymerase II holoenzyme cyclin-like subunit); GX51_01811 (Uncharacterized protein); GX51_01401 (Uncharacterized protein); GX51_00920 (Mediator of RNA polymerase II transcription subunit 13); GX51_00944 (Zn(2)-C6 fungal-type domain-containing protein) -> Mixed, incl. AMP-binding enzyme C-terminal domain, and Mediator complex
GX51_08083 (Methyltransf_11 domain-containing protein); GX51_08097 (AT-binding transcription factor 1); GX51_07292 (Uncharacterized protein); GX51_06656 (Ribosome assembly protein SQT1); GX51_06640 (Uncharacterized protein); GX51_05030 (acidPPc domain-containing protein); GX51_05774 (TSPc domain-containing protein); GX51_04261 (Uncharacterized protein); GX51_04938 (Uncharacterized protein); GX51_00787 (Uncharacterized protein); GX51_02161 (Uncharacterized protein); GX51_02183 (Uncharacterized protein); GX51_02037 (RNA polymerase II holoenzyme cyclin-like subunit); GX51_01401 (Uncharacterized protein); GX51_00920 (Mediator of RNA polymerase II transcription subunit 13); GX51_00944 (Zn(2)-C6 fungal-type domain-containing protein) -> Mixed, incl. Mediator complex, and AMP-binding enzyme C-terminal domain
GX51_08083 (Methyltransf_11 domain-containing protein); GX51_08097 (AT-binding transcription factor 1); GX51_07292 (Uncharacterized protein); GX51_06640 (Uncharacterized protein); GX51_05030 (acidPPc domain-containing protein); GX51_05774 (TSPc domain-containing protein); GX51_04938 (Uncharacterized protein); GX51_00787 (Uncharacterized protein); GX51_02037 (RNA polymerase II holoenzyme cyclin-like subunit); GX51_00920 (Mediator of RNA polymerase II transcription subunit 13); GX51_00944 (Zn(2)-C6 fungal-type domain-containing protein) -> Mixed, incl. Mediator complex, and Peroxisomal biogenesis factor 11
GX51_08083 (Methyltransf_11 domain-containing protein); GX51_08097 (AT-binding transcription factor 1); GX51_04938 (Uncharacterized protein); GX51_02037 (RNA polymerase II holoenzyme cyclin-like subunit); GX51_00920 (Mediator of RNA polymerase II transcription subunit 13) -> SMAD2/SMAD3:SMAD4 heterotrimer regulates transcription, and Repressor
GX51_08136 (Uncharacterized protein); GX51_07335 (Sterol 3beta-glucosyltransferase); GX51_06179 (Glyco_transf_28 domain-containing protein); GX51_01400 (Uncharacterized protein); GX51_01561 (3-oxo-5-alpha-steroid 4-dehydrogenase 1); GX51_00484 (Uncharacterized protein) -> Mixed, incl. Lipid glycosylation, and Utilization of Ketone Bodies
GX51_07934 (Alpha-1,2-mannosyltransferase); GX51_05489 (DUF2183 domain-containing protein); GX51_05490 (UV damage endonuclease UvdE); GX51_02714 (ANK_REP_REGION domain-containing protein); GX51_01593 (TYR_PHOSPHATASE_2 domain-containing protein) -> Mixed, incl. Phosphatidate phosphatase APP1, catalytic domain, and Mitochondrial DNA repair
GX51_06901 (Uncharacterized protein); GX51_07903 (Acyl-CoA desaturase); GX51_07762 (NmrA domain-containing protein); GX51_07480 (Acyl-CoA desaturase); GX51_07053 (BZIP domain-containing protein); GX51_06702 (Enoyl reductase); GX51_06594 (Uncharacterized protein); GX51_06315 (Delta8-fatty-acid desaturase); GX51_06107 (MFS domain-containing protein); GX51_05555 (Very-long-chain 3-oxoacyl-CoA reductase); GX51_05516 (BZIP domain-containing protein); GX51_05405 (Elongation of fatty acids protein); GX51_05248 (Delta8-fatty-acid desaturase); GX51_03162 (BZIP domain-containing protein); GX51_04669 (MFS domain-containing protein); GX51_04196 (Elongation of fatty acids protein); GX51_03914 (Uncharacterized protein); GX51_01434 (Omega-6 fatty acid desaturase (Delta-12 desaturase)); GX51_02210 (Very-long-chain (3R)-3-hydroxyacyl-CoA dehydratase); GX51_01298 (BZIP domain-containing protein); GX51_00737 (Uncharacterized protein); GX51_00421 (Uncharacterized protein) -> Synthesis of very long-chain fatty acyl-CoAs, and Fatty acid desaturase
GX51_06901 (Uncharacterized protein); GX51_07903 (Acyl-CoA desaturase); GX51_07762 (NmrA domain-containing protein); GX51_07480 (Acyl-CoA desaturase); GX51_07053 (BZIP domain-containing protein); GX51_06702 (Enoyl reductase); GX51_06594 (Uncharacterized protein); GX51_06315 (Delta8-fatty-acid desaturase); GX51_05555 (Very-long-chain 3-oxoacyl-CoA reductase); GX51_05405 (Elongation of fatty acids protein); GX51_05248 (Delta8-fatty-acid desaturase); GX51_03162 (BZIP domain-containing protein); GX51_04196 (Elongation of fatty acids protein); GX51_01434 (Omega-6 fatty acid desaturase (Delta-12 desaturase)); GX51_02210 (Very-long-chain (3R)-3-hydroxyacyl-CoA dehydratase); GX51_01298 (BZIP domain-containing protein); GX51_00421 (Uncharacterized protein) -> Synthesis of very long-chain fatty acyl-CoAs, and Fatty acid desaturase
GX51_06901 (Uncharacterized protein); GX51_07903 (Acyl-CoA desaturase); GX51_07480 (Acyl-CoA desaturase); GX51_07053 (BZIP domain-containing protein); GX51_06702 (Enoyl reductase); GX51_06594 (Uncharacterized protein); GX51_06315 (Delta8-fatty-acid desaturase); GX51_05555 (Very-long-chain 3-oxoacyl-CoA reductase); GX51_05405 (Elongation of fatty acids protein); GX51_01434 (Omega-6 fatty acid desaturase (Delta-12 desaturase)); GX51_02210 (Very-long-chain (3R)-3-hydroxyacyl-CoA dehydratase) -> Fatty acid metabolism, and Fatty acid desaturase
GX51_06901 (Uncharacterized protein); GX51_06702 (Enoyl reductase); GX51_05555 (Very-long-chain 3-oxoacyl-CoA reductase); GX51_05405 (Elongation of fatty acids protein); GX51_02210 (Very-long-chain (3R)-3-hydroxyacyl-CoA dehydratase) -> Fatty acid elongation, and 3-oxo-5-alpha-steroid 4-dehydrogenase
GX51_07723 (GP-PDE domain-containing protein); GX51_08226 (Phospholipid:diacylglycerol acyltransferase); GX51_08208 (Uncharacterized protein); GX51_08123 (Uncharacterized protein); GX51_07727 (Uncharacterized protein); GX51_07653 (Long-chain acyl-CoA synthetase); GX51_07215 (Tafazzin family protein); GX51_07214 (Uncharacterized protein); GX51_06684 (Triacylglycerol lipase); GX51_05014 (Peptidase_M6 domain-containing protein); GX51_06505 (RNA polymerase-associated protein CTR9); GX51_06335 (TIGR01456 family HAD hydrolase); GX51_06110 (Long-chain acyl-CoA synthetase); GX51_05902 (Uncharacterized protein); GX51_05775 (Phospholipase); GX51_05607 (Uncharacterized protein); GX51_05506 (TIGR01456 family HAD hydrolase); GX51_05333 (2-acylglycerol O-acyltransferase 2); GX51_04991 (Hydrolase_4 domain-containing protein); GX51_04861 (Glycerol-3-phosphate O-acyltransferase/dihydroxyacetone phosphate acyl); GX51_04645 (AB hydrolase-1 domain-containing protein); GX51_04428 (CDP-diacylglycerol-inositol 3-phosphatidyltransferase); PSD1 (Phosphatidylserine decarboxylase proenzyme 1, mitochondrial); GX51_04113 (Ethanolaminephosphotransferase); GX51_03863 (TAG lipase/lysophosphatidylethanolamine acyltransferase); GX51_03912 (Phospholipase); GX51_02251 (Lysophospholipid acyltransferase); GX51_03848 (Uncharacterized protein); GX51_03861 (Phosphatidyl-N-methylethanolamine N-methyltransferase); GX51_03670 (Phosphatidate cytidylyltransferase); GX51_01911 (Glycerol-3-phosphate O-acyltransferase/dihydroxyacetone phosphate acyl); GX51_03483 (Phosphatidate phosphatase LPIN); GX51_01633 (Lipase_3 domain-containing protein); GX51_03184 (CDP-diacylglycerol--serine O-phosphatidyltransferase); GX51_03046 (AB hydrolase-1 domain-containing protein); GX51_03166 (TIGR01456 family HAD hydrolase); GX51_02580 (Long-chain acyl-CoA synthetase); GX51_02452 (Triacylglycerol lipase); GX51_02550 (FCP1 homology domain-containing protein); GX51_02319 (Uncharacterized protein); GX51_02262 (Cardiolipin synthase); GX51_02176 (Phospholipase C); GX51_00569 (Palmitoyl-protein thioesterase); GX51_02213 (HAD phosphatase, family IIIA); GX51_02156 (Patatin-like phospholipase domain-containing protein); GX51_02021 (Phosphatidylethanolamine N-methyltransferase); GX51_01985 (Uncharacterized protein); GX51_01284 (acidPPc domain-containing protein); GX51_01236 (AB hydrolase-1 domain-containing protein); GX51_01127 (CDP-diacylglycerol--glycerol-3-phosphate 3-phosphatidyltransferase); GX51_01006 (1-acyl-sn-glycerol-3-phosphate acyltransferase); GX51_00978 (O-acyltransferase); GX51_00682 (Ethanolaminephosphotransferase); PSD2 (Phosphatidylserine decarboxylase 2 alpha chain); GX51_00017 (acidPPc domain-containing protein); GX51_00070 (Patatin-like phospholipase domain-containing protein); GX51_00172 (O-acyltransferase) -> Glycerophospholipid metabolism, and Lipid storage
GX51_07723 (GP-PDE domain-containing protein); GX51_08226 (Phospholipid:diacylglycerol acyltransferase); GX51_08208 (Uncharacterized protein); GX51_08123 (Uncharacterized protein); GX51_07653 (Long-chain acyl-CoA synthetase); GX51_07215 (Tafazzin family protein); GX51_07214 (Uncharacterized protein); GX51_06684 (Triacylglycerol lipase); GX51_06505 (RNA polymerase-associated protein CTR9); GX51_06335 (TIGR01456 family HAD hydrolase); GX51_06110 (Long-chain acyl-CoA synthetase); GX51_05902 (Uncharacterized protein); GX51_05775 (Phospholipase); GX51_05607 (Uncharacterized protein); GX51_05506 (TIGR01456 family HAD hydrolase); GX51_05333 (2-acylglycerol O-acyltransferase 2); GX51_04991 (Hydrolase_4 domain-containing protein); GX51_04861 (Glycerol-3-phosphate O-acyltransferase/dihydroxyacetone phosphate acyl); GX51_04645 (AB hydrolase-1 domain-containing protein); GX51_04428 (CDP-diacylglycerol-inositol 3-phosphatidyltransferase); PSD1 (Phosphatidylserine decarboxylase proenzyme 1, mitochondrial); GX51_04113 (Ethanolaminephosphotransferase); GX51_03863 (TAG lipase/lysophosphatidylethanolamine acyltransferase); GX51_03912 (Phospholipase); GX51_02251 (Lysophospholipid acyltransferase); GX51_03861 (Phosphatidyl-N-methylethanolamine N-methyltransferase); GX51_03670 (Phosphatidate cytidylyltransferase); GX51_01911 (Glycerol-3-phosphate O-acyltransferase/dihydroxyacetone phosphate acyl); GX51_01633 (Lipase_3 domain-containing protein); GX51_03184 (CDP-diacylglycerol--serine O-phosphatidyltransferase); GX51_03046 (AB hydrolase-1 domain-containing protein); GX51_03166 (TIGR01456 family HAD hydrolase); GX51_02580 (Long-chain acyl-CoA synthetase); GX51_02452 (Triacylglycerol lipase); GX51_02262 (Cardiolipin synthase); GX51_02176 (Phospholipase C); GX51_00569 (Palmitoyl-protein thioesterase); GX51_02213 (HAD phosphatase, family IIIA); GX51_02156 (Patatin-like phospholipase domain-containing protein); GX51_02021 (Phosphatidylethanolamine N-methyltransferase); GX51_01284 (acidPPc domain-containing protein); GX51_01236 (AB hydrolase-1 domain-containing protein); GX51_01127 (CDP-diacylglycerol--glycerol-3-phosphate 3-phosphatidyltransferase); GX51_01006 (1-acyl-sn-glycerol-3-phosphate acyltransferase); GX51_00978 (O-acyltransferase); GX51_00682 (Ethanolaminephosphotransferase); PSD2 (Phosphatidylserine decarboxylase 2 alpha chain); GX51_00017 (acidPPc domain-containing protein); GX51_00070 (Patatin-like phospholipase domain-containing protein); GX51_00172 (O-acyltransferase) -> Glycerophospholipid metabolism, and Triglyceride metabolic process
GX51_07723 (GP-PDE domain-containing protein); GX51_08208 (Uncharacterized protein); GX51_07215 (Tafazzin family protein); GX51_07214 (Uncharacterized protein); GX51_06505 (RNA polymerase-associated protein CTR9); GX51_06335 (TIGR01456 family HAD hydrolase); GX51_05775 (Phospholipase); GX51_05506 (TIGR01456 family HAD hydrolase); GX51_04645 (AB hydrolase-1 domain-containing protein); GX51_04428 (CDP-diacylglycerol-inositol 3-phosphatidyltransferase); PSD1 (Phosphatidylserine decarboxylase proenzyme 1, mitochondrial); GX51_04113 (Ethanolaminephosphotransferase); GX51_03912 (Phospholipase); GX51_03861 (Phosphatidyl-N-methylethanolamine N-methyltransferase); GX51_03670 (Phosphatidate cytidylyltransferase); GX51_03184 (CDP-diacylglycerol--serine O-phosphatidyltransferase); GX51_03046 (AB hydrolase-1 domain-containing protein); GX51_03166 (TIGR01456 family HAD hydrolase); GX51_02262 (Cardiolipin synthase); GX51_02176 (Phospholipase C); GX51_02213 (HAD phosphatase, family IIIA); GX51_02021 (Phosphatidylethanolamine N-methyltransferase); GX51_01236 (AB hydrolase-1 domain-containing protein); GX51_01127 (CDP-diacylglycerol--glycerol-3-phosphate 3-phosphatidyltransferase); GX51_00682 (Ethanolaminephosphotransferase); PSD2 (Phosphatidylserine decarboxylase 2 alpha chain); GX51_00017 (acidPPc domain-containing protein) -> Mixed, incl. Phospholipid metabolism, and Acyl chain remodelling of PG
GX51_05775 (Phospholipase); GX51_04428 (CDP-diacylglycerol-inositol 3-phosphatidyltransferase); PSD1 (Phosphatidylserine decarboxylase proenzyme 1, mitochondrial); GX51_04113 (Ethanolaminephosphotransferase); GX51_03912 (Phospholipase); GX51_03861 (Phosphatidyl-N-methylethanolamine N-methyltransferase); GX51_03670 (Phosphatidate cytidylyltransferase); GX51_03184 (CDP-diacylglycerol--serine O-phosphatidyltransferase); GX51_02021 (Phosphatidylethanolamine N-methyltransferase); GX51_01127 (CDP-diacylglycerol--glycerol-3-phosphate 3-phosphatidyltransferase); GX51_00682 (Ethanolaminephosphotransferase); PSD2 (Phosphatidylserine decarboxylase 2 alpha chain) -> Phospholipid metabolism, and CDP-alcohol phosphatidyltransferase
PSD1 (Phosphatidylserine decarboxylase proenzyme 1, mitochondrial); GX51_03861 (Phosphatidyl-N-methylethanolamine N-methyltransferase); GX51_02021 (Phosphatidylethanolamine N-methyltransferase); GX51_00682 (Ethanolaminephosphotransferase); PSD2 (Phosphatidylserine decarboxylase 2 alpha chain) -> Phosphatidylcholine biosynthetic process
GX51_07723 (GP-PDE domain-containing protein); GX51_08208 (Uncharacterized protein); GX51_07215 (Tafazzin family protein); GX51_06505 (RNA polymerase-associated protein CTR9); GX51_06335 (TIGR01456 family HAD hydrolase); GX51_05506 (TIGR01456 family HAD hydrolase); GX51_04645 (AB hydrolase-1 domain-containing protein); GX51_03046 (AB hydrolase-1 domain-containing protein); GX51_03166 (TIGR01456 family HAD hydrolase); GX51_02262 (Cardiolipin synthase); GX51_02213 (HAD phosphatase, family IIIA); GX51_01236 (AB hydrolase-1 domain-containing protein) -> Acyl chain remodelling of PG, and Biosynthesis of maresins
GX51_06335 (TIGR01456 family HAD hydrolase); GX51_05506 (TIGR01456 family HAD hydrolase); GX51_04645 (AB hydrolase-1 domain-containing protein); GX51_03046 (AB hydrolase-1 domain-containing protein); GX51_03166 (TIGR01456 family HAD hydrolase); GX51_01236 (AB hydrolase-1 domain-containing protein) -> Synthesis of CL, and Biosynthesis of maresins
GX51_08226 (Phospholipid:diacylglycerol acyltransferase); GX51_08123 (Uncharacterized protein); GX51_07653 (Long-chain acyl-CoA synthetase); GX51_06684 (Triacylglycerol lipase); GX51_06110 (Long-chain acyl-CoA synthetase); GX51_05902 (Uncharacterized protein); GX51_05607 (Uncharacterized protein); GX51_05333 (2-acylglycerol O-acyltransferase 2); GX51_04991 (Hydrolase_4 domain-containing protein); GX51_04861 (Glycerol-3-phosphate O-acyltransferase/dihydroxyacetone phosphate acyl); GX51_03863 (TAG lipase/lysophosphatidylethanolamine acyltransferase); GX51_02251 (Lysophospholipid acyltransferase); GX51_01911 (Glycerol-3-phosphate O-acyltransferase/dihydroxyacetone phosphate acyl); GX51_02580 (Long-chain acyl-CoA synthetase); GX51_02452 (Triacylglycerol lipase); GX51_00569 (Palmitoyl-protein thioesterase); GX51_02156 (Patatin-like phospholipase domain-containing protein); GX51_01284 (acidPPc domain-containing protein); GX51_01006 (1-acyl-sn-glycerol-3-phosphate acyltransferase); GX51_00978 (O-acyltransferase); GX51_00070 (Patatin-like phospholipase domain-containing protein) -> Mixed, incl. Triglyceride metabolic process, and Phosphate acyltransferases
GX51_08226 (Phospholipid:diacylglycerol acyltransferase); GX51_08123 (Uncharacterized protein); GX51_06684 (Triacylglycerol lipase); GX51_05902 (Uncharacterized protein); GX51_05607 (Uncharacterized protein); GX51_05333 (2-acylglycerol O-acyltransferase 2); GX51_04861 (Glycerol-3-phosphate O-acyltransferase/dihydroxyacetone phosphate acyl); GX51_03863 (TAG lipase/lysophosphatidylethanolamine acyltransferase); GX51_02251 (Lysophospholipid acyltransferase); GX51_01911 (Glycerol-3-phosphate O-acyltransferase/dihydroxyacetone phosphate acyl); GX51_02156 (Patatin-like phospholipase domain-containing protein); GX51_01284 (acidPPc domain-containing protein); GX51_01006 (1-acyl-sn-glycerol-3-phosphate acyltransferase); GX51_00978 (O-acyltransferase); GX51_00070 (Patatin-like phospholipase domain-containing protein) -> Triglyceride metabolic process, and Phosphate acyltransferases
GX51_08226 (Phospholipid:diacylglycerol acyltransferase); GX51_06684 (Triacylglycerol lipase); GX51_05333 (2-acylglycerol O-acyltransferase 2); GX51_03863 (TAG lipase/lysophosphatidylethanolamine acyltransferase); GX51_02156 (Patatin-like phospholipase domain-containing protein); GX51_01284 (acidPPc domain-containing protein); GX51_00978 (O-acyltransferase); GX51_00070 (Patatin-like phospholipase domain-containing protein) -> Triacylglycerol lipase, N-terminal, and Acylglycerol biosynthetic process
GX51_05902 (Uncharacterized protein); GX51_04861 (Glycerol-3-phosphate O-acyltransferase/dihydroxyacetone phosphate acyl); GX51_02251 (Lysophospholipid acyltransferase); GX51_01911 (Glycerol-3-phosphate O-acyltransferase/dihydroxyacetone phosphate acyl); GX51_01006 (1-acyl-sn-glycerol-3-phosphate acyltransferase) -> Phosphate acyltransferases
GX51_07653 (Long-chain acyl-CoA synthetase); GX51_06110 (Long-chain acyl-CoA synthetase); GX51_04991 (Hydrolase_4 domain-containing protein); GX51_02580 (Long-chain acyl-CoA synthetase); GX51_02452 (Triacylglycerol lipase); GX51_00569 (Palmitoyl-protein thioesterase) -> Mixed, incl. Long-chain fatty-acyl-CoA metabolic process, and Serine aminopeptidase, S33
GX51_08231 (CRAL-TRIO domain-containing protein); GX51_07025 (CRAL-TRIO domain-containing protein); GX51_06721 (Uncharacterized protein); GX51_05986 (Uncharacterized protein); GX51_05484 (HNHc domain-containing protein); GX51_05270 (Uncharacterized protein); GX51_03220 (CRAL-TRIO domain-containing protein); GX51_03547 (Uncharacterized protein); GX51_03500 (F-box domain-containing protein); GX51_03198 (Uncharacterized protein); GX51_01901 (Phosphatidylinositol transfer protein SFH5) -> Mixed, incl. CRAL/TRIO, N-terminal domain, and Box C/D snoRNP assembly
GX51_07727 (Uncharacterized protein); GX51_05014 (Peptidase_M6 domain-containing protein); GX51_03848 (Uncharacterized protein); GX51_03483 (Phosphatidate phosphatase LPIN); GX51_02550 (FCP1 homology domain-containing protein); GX51_02319 (Uncharacterized protein); GX51_01985 (Uncharacterized protein) -> Depolymerisation of the Nuclear Lamina, and Diacylglycerol kinase activity
GX51_07066 (Lysophospholipase NTE1); GX51_06196 (Lysophospholipase); GX51_06066 (Putative phospholipase); GX51_04485 (PNPLA domain-containing protein); GX51_00041 (Lysophospholipase) -> Phosphatidyl phospholipase B activity, and Lysophospholipase, catalytic domain
GX51_07599 (PRELI/MSF1 domain-containing protein); GX51_06871 (PRELI/MSF1 domain-containing protein); GX51_04943 (Uncharacterized protein); GX51_04396 (Uncharacterized protein); GX51_01915 (Uncharacterized protein) -> Phosphatidic acid transfer activity, and CDP-diacylglycerol metabolic process
GX51_08231 (CRAL-TRIO domain-containing protein); GX51_07025 (CRAL-TRIO domain-containing protein); GX51_03220 (CRAL-TRIO domain-containing protein); GX51_03547 (Uncharacterized protein); GX51_01901 (Phosphatidylinositol transfer protein SFH5) -> CRAL/TRIO, N-terminal domain
GX51_07407 (FAD-binding PCMH-type domain-containing protein); GX51_07324 (Uncharacterized protein); GX51_07217 (Uncharacterized protein); GX51_05495 (FAD-binding PCMH-type domain-containing protein); GX51_02886 (PlsC domain-containing protein) -> Mixed, incl. Ether lipid metabolic process, and Diacylglycerol kinase activity
GX51_07966 (GFO_IDH_MocA domain-containing protein); GX51_06253 (Aa_trans domain-containing protein); GX51_06074 (Solute carrier family 32 (Vesicular inhibitory amino acid transporter)); GX51_07395 (Inositol-1-monophosphatase); GX51_06798 (Isochorismatase domain-containing protein); GX51_06673 (Inositol oxygenase); GX51_06404 (Nicotinamide riboside kinase); GX51_06506 (Uncharacterized protein); GX51_06474 (ULP_PROTEASE domain-containing protein); GX51_06224 (Uncharacterized protein); GX51_06131 (GFO_IDH_MocA domain-containing protein); GX51_04601 (MFS domain-containing protein); GX51_05770 (Nicotinate-nucleotide pyrophosphorylase [carboxylating]); GX51_05594 (NAD-dependent histone deacetylase SIR2); GX51_05036 (Solute carrier family 25 (Mitochondrial 2-oxodicarboxylate transporter); GX51_05059 (NAD-dependent histone deacetylase SIR2); GX51_04761 (NAD(P)(+) transhydrogenase (AB-specific), alpha subunit); GX51_04567 (Deacetylase sirtuin-type domain-containing protein); GX51_03782 (Zn(2)-C6 fungal-type domain-containing protein); GX51_03624 (Nudix hydrolase domain-containing protein); GX51_03396 (Uncharacterized protein); GX51_03280 (Myo-inositol-1-phosphate synthase); GX51_03295 (NAD+ kinase); GX51_03431 (Amidohydro-rel domain-containing protein); GX51_02829 (Uncharacterized protein); GX51_02827 (Inositol oxygenase); GX51_00908 (Deacetylase sirtuin-type domain-containing protein); GX51_02378 (Nicotinate phosphoribosyltransferase); GX51_00559 (Deacetylase sirtuin-type domain-containing protein); GX51_02045 (Uncharacterized protein); GX51_01923 (Uncharacterized protein); GX51_01807 (Glutamine-dependent NAD(+) synthetase); GX51_01565 (CTP_transf_like domain-containing protein); GX51_01341 (Nicotinamide-nucleotide adenylyltransferase); GX51_01149 (Aa_trans domain-containing protein); GX51_00850 (Uncharacterized protein); GX51_00745 (Transcriptional regulatory protein AMDR); GX51_00796 (Deacetylase sirtuin-type domain-containing protein); GX51_00265 (Uncharacterized protein) -> Mixed, incl. Nicotinate and nicotinamide metabolism, and Inositol metabolic process
